# Carbon fixation in photosynthetic organisms - Acetobacter orientalis
KEGG pathway aot00710
Organism: Acetobacter orientalis (Prokaryotes > Bacteria > Alphaproteobacteria > Acetobacter)
Projected from a reference pathway through KEGG orthologs, so not all of it need apply to this organism.
Class: Metabolism > Energy metabolism

CAM (Crassulacean acid metabolism), light (module M00169, complete in this genome)
(1) (S)-Malate <=> Pyruvate + CO2. (S)-Malate + NADP+ <=> Pyruvate + CO2 + NADPH + H+ (R00216, EC 1.1.1.40). Catalysed by malate dehydrogenase (oxaloacetate-decarboxylating)(NADP+): AcetOri_orf03284.
(2) Pyruvate => Phosphoenolpyruvate. ATP + Pyruvate + Orthophosphate <=> AMP + Phosphoenolpyruvate + Diphosphate (R00206, EC 2.7.9.1). Catalysed by pyruvate, orthophosphate dikinase: AcetOri_orf04674.

Reductive pentose phosphate cycle (Calvin cycle) (module M00165, partly present)
(1) CO2 + D-Ribulose 1,5-bisphosphate => 3-Phospho-D-glycerate. Reaction R00024. No gene is listed for this step.
(2) 3-Phospho-D-glycerate => 3-Phospho-D-glyceroyl phosphate. ATP + 3-Phospho-D-glycerate <=> ADP + 3-Phospho-D-glyceroyl phosphate (R01512, EC 2.7.2.3). Catalysed by phosphoglycerate kinase: AcetOri_orf03086.
(3) 3-Phospho-D-glyceroyl phosphate => D-Glyceraldehyde 3-phosphate. D-Glyceraldehyde 3-phosphate + Orthophosphate + NAD+ <=> 3-Phospho-D-glyceroyl phosphate + NADH + H+ (R01061, EC 1.2.1.12). Catalysed by glyceraldehyde 3-phosphate dehydrogenase (phosphorylating): AcetOri_orf03087.
(4) D-Glyceraldehyde 3-phosphate <=> Glycerone phosphate (R01015, EC 5.3.1.1). Catalysed by triosephosphate isomerase (TIM): AcetOri_orf00461.
(5) D-Glyceraldehyde 3-phosphate + Glycerone phosphate => D-Fructose 1,6-bisphosphate. D-Fructose 1,6-bisphosphate <=> Glycerone phosphate + D-Glyceraldehyde 3-phosphate (R01068, EC 4.1.2.13). Catalysed by fructose-bisphosphate aldolase, class I: AcetOri_orf02277.
(6) D-Fructose 1,6-bisphosphate => D-Fructose 6-phosphate. D-Fructose 1,6-bisphosphate + H2O <=> D-Fructose 6-phosphate + Orthophosphate (R00762, EC 3.1.3.11). Catalysed by fructose-1,6-bisphosphatase II / sedoheptulose-1,7-bisphosphatase: AcetOri_orf01801.
(7) D-Fructose 6-phosphate + D-Glyceraldehyde 3-phosphate <=> D-Erythrose 4-phosphate + D-Xylulose 5-phosphate (R01067, EC 2.2.1.1). Catalysed by transketolase: AcetOri_orf01935, AcetOri_orf03088.
(8) D-Erythrose 4-phosphate + Glycerone phosphate => Sedoheptulose 1,7-bisphosphate. Sedoheptulose 1,7-bisphosphate <=> Glycerone phosphate + D-Erythrose 4-phosphate (R01829, EC 4.1.2.13). Catalysed by fructose-bisphosphate aldolase, class I: AcetOri_orf02277.
(9) From the product of step 7: D-Erythrose 4-phosphate + D-Fructose 6-phosphate => Sedoheptulose 7-phosphate + D-Glyceraldehyde 3-phosphate. Sedoheptulose 7-phosphate + D-Glyceraldehyde 3-phosphate <=> D-Erythrose 4-phosphate + D-Fructose 6-phosphate (R08575, EC 2.2.1.2). Catalysed by transaldolase / glucose-6-phosphate isomerase: AcetOri_orf01936.
(10) From the product of step 8: Sedoheptulose 1,7-bisphosphate => Sedoheptulose 7-phosphate. Sedoheptulose 1,7-bisphosphate + H2O <=> Sedoheptulose 7-phosphate + Orthophosphate (R01845, EC 3.1.3.11, 3.1.3.37). Catalysed by fructose-1,6-bisphosphatase II / sedoheptulose-1,7-bisphosphatase: AcetOri_orf01801.
(11) Sedoheptulose 7-phosphate + D-Glyceraldehyde 3-phosphate <=> D-Ribose 5-phosphate + D-Xylulose 5-phosphate (R01641, EC 2.2.1.1). Catalysed by transketolase: AcetOri_orf01935, AcetOri_orf03088.
(12) D-Ribose 5-phosphate => D-Ribulose 5-phosphate. Reaction R01056. No gene is listed for this step.
(13) From the product of step 11: D-Xylulose 5-phosphate => D-Ribulose 5-phosphate. D-Ribulose 5-phosphate <=> D-Xylulose 5-phosphate (R01529, EC 5.1.3.1). Catalysed by ribulose-phosphate 3-epimerase: AcetOri_orf04883.
(14) D-Ribulose 5-phosphate => D-Ribulose 1,5-bisphosphate. Reaction R01523. No gene is listed for this step.

C4-dicarboxylic acid cycle, phosphoenolpyruvate carboxykinase type (module M00170, partly present)
(1) Phosphoenolpyruvate => Oxaloacetate. Orthophosphate + Oxaloacetate <=> H2O + Phosphoenolpyruvate + CO2 (R00345, EC 4.1.1.31). Catalysed by phosphoenolpyruvate carboxylase: AcetOri_orf01058.
(2) Oxaloacetate <=> L-Aspartate. Reaction R00355. No gene is listed for this step.
(3) L-Aspartate <=> Oxaloacetate. Reaction R00355. No gene is listed for this step.
(4) Oxaloacetate => Phosphoenolpyruvate. ATP + Oxaloacetate <=> ADP + Phosphoenolpyruvate + CO2 (R00341, EC 4.1.1.49). Catalysed by phosphoenolpyruvate carboxykinase (ATP): AcetOri_orf00686.

Other genes on the map
- AcetOri_orf01945: ribose 5-phosphate isomerase

Modules complete in this genome
- CAM (Crassulacean acid metabolism), light (M00169)
